L-proline biosynthesis in Sulfuritortus calidifontis

Class: Amino-acid biosynthesis. Proteins placed by automatic annotation (unreviewed entries).

Sub-pathway: L-glutamate 5-semialdehyde from L-glutamate
Step 1 of 2: glutamate 5-kinase (EC 2.7.2.11). Genes: proB (EDC61_11620, A0A4R3JV65)
  L-glutamate + ATP = L-glutamyl 5-phosphate + ADP [RHEA:14877]
Step 2 of 2: glutamate-5-semialdehyde dehydrogenase (EC 1.2.1.41). Genes: proA (EDC61_10231, A0A4R3JXV3)
  L-glutamate 5-semialdehyde + phosphate + NADP(+) = L-glutamyl 5-phosphate + NADPH + H(+) [RHEA:19541]

Sub-pathway: L-proline from L-glutamate 5-semialdehyde
Step 1 of 1: pyrroline-5-carboxylate reductase (EC 1.5.1.2). Genes: proC (EDC61_10687, A0A4R3JVY5)
  L-proline + NAD(+) = (S)-1-pyrroline-5-carboxylate + NADH + 2 H(+) [RHEA:14105]
  L-proline + NADP(+) = (S)-1-pyrroline-5-carboxylate + NADPH + 2 H(+) [RHEA:14109]
